Galactose metabolism - Saccharothrix hoggarensis
KEGG pathway shog00052
Organism: Saccharothrix hoggarensis (Prokaryotes > Bacteria > Actinomycetota > Saccharothrix)
The steps and any description are KEGG's general ones. This genome's genes are matched to them by orthology.
Only part of this genome's gene assignments is listed here.
Class: Metabolism > Carbohydrate metabolism

[Reactions]
* D-Galactose <=> D-Tagatose (R13545, EC 5.3.1.4). Catalysed by L-arabinose isomerase: araA (ACRAKH_12065).
